One subsystem of 2172536.3 (emmamglass/ProbioticsAndWomensHealth), a genome-scale metabolic model of Solilutibacter oculi: 13 reactions and 18 genes.
The model file names no subsystems; reactions are grouped by the subsystem or pathway that their identifiers have in BiGG, VMH, KEGG or MetaCyc, so a group may be only a fragment of its pathway.
Identifiers like lue:DCD74_01830 are KEGG genes, often of other species, which seem to stand in for this genome's matching genes.

reaction | equation | compartment | EC | gene rule | PMID
Udp-2,3-Diacylglucosamine Pyrophosphatase | H2O + UDP-2,3-bis(3-hydroxytetradecanoyl)glucosamine => 2 H+ + UMP + Lipid X | cytosol | 3.6.1.54 | lue:DCD74_01830 | -
Udp-2,3-Bis(3-Hydroxytetradecanoyl)Glucosamine:2,3-Bis-(3-Hydroxytetradecanoyl)-Alpha-D-Glucosaminyl-1-Phosphate 2,3-Bis(3-Hydroxytetradecanoyl)-Glucosaminyltransferase | UDP-2,3-bis(3-hydroxytetradecanoyl)glucosamine + Lipid X <=> Lipid A disaccharide + UDP | cytosol | 2.4.1.182 | cpm:G5S_0069 or bacc:BRDCF_p905 or lue:DCD74_06395 | -
Lipid-A 4'-Kinase | ATP + Lipid A disaccharide <=> ADP + H+ + Lipid IV(A) | cytosol | 2.7.1.130 | lue:DCD74_04600 or paeu:BN889_03330 | -
Cmp-3-Deoxy-D-Manno-Oct-2-Ulosonate:Lipid Iva 3-Deoxy-D-Manno-Oct-2-Ulosonate Transferase | Lipid IV(A) + CMP-KDO <=> KDO-lipid IV(A) + CMP + H+ | cytosol | 2.4.99.12 | hor:Hore_18890 or lue:DCD74_12320 | -
Atp:(Kdo)-Lipid Iva 3-Deoxy-Alpha-D-Manno-Oct-2-Ulopyranose 4-Phosphotransferase | KDO-lipid IV(A) + ATP <=> 4-O-Phospho-alpha-Kdo-(2->6)-lipid IVA + ADP + H+ | cytosol | 2.7.1.166 | lue:DCD74_02790 | -
Cmp-3-Deoxy-D-Manno-Oct-2-Ulosonate:(Kdo)-Lipid Iva 3-Deoxy-D-Manno-Oct-2-Ulosonate Transferase | CMP-KDO + KDO-lipid IV(A) <=> kdo2-lipid iva + CMP + H+ | cytosol | 2.4.99.13 | hor:Hore_18890 or lue:DCD74_12320 | -
LAUROYLACYLTRAN-RXN | kdo2-lipid iva + Dodecanoyl-ACP <=> Lauroyl-KDO2-lipid IV(A) + ACP | cytosol | 2.3.1.-, 2.3.1.241 | lue:DCD74_11255 or lue:DCD74_12315 | -
(R)-3-Hydroxytetradecanoly-[Acyl-Carrier-Protein]:Udp-N-Acetyl-Glucosamine 3-O-(3-Hydroxytetradecanoyl)Transferase | UDP-N-acetylglucosamine + H+ + HMA <=> UDP-3-O-(beta-hydroxymyristoyl)-N-acetylglucosamine + ACP | cytosol | 2.3.1.129 | lue:DCD74_06390 | -
LpxC deacetylase | H2O + UDP-3-O-(beta-hydroxymyristoyl)-N-acetylglucosamine <=> UDP-3-O-(beta-hydroxymyristoyl)-D-glucosamine + Acetate | cytosol | 3.5.1.108 | lue:DCD74_08110 | -
(3R)-3-Hydroxymyristoyl-[Acyl-Carrier Protein]:Udp-3-O-[(3R)-3-Hydroxymyristoyl]-Alpha-D-Glucosamine N-Acetyltransferase | UDP-2,3-bis(3-hydroxytetradecanoyl)glucosamine + ACP <=> UDP-3-O-(beta-hydroxymyristoyl)-D-glucosamine + HMA | cytosol | 2.3.1.191 | lue:DCD74_06380 | -
2-Dehydro-3-deoxy-D-octonate-8-phosphate | H2O + Phosphoenolpyruvate + D-Arabinose5-phosphate => Phosphate + 3-Deoxy-D-manno-octulosonate8-phosphate | cytosol | 2.5.1.55, 4.1.2.16 | lue:DCD74_05965 | -
3-Deoxy-Manno-Octulosonate-8-Phosphatase | 3-Deoxy-D-manno-octulosonate8-phosphate + H2O => KDO + Phosphate | cytosol | 3.1.3.45 | lue:DCD74_07740 | -
CTP:3-deoxy-D-manno-octulosonate cytidylyltransferase | CTP + KDO => CMP-KDO + PPi + H+ | cytosol | 2.7.7.38 | lue:DCD74_04595 or lyj:FKV23_08795 | -

Genes: cpm:G5S_0069, bacc:BRDCF_p905, lue:DCD74_06395, lue:DCD74_11255, lue:DCD74_12315, lue:DCD74_07740, lue:DCD74_02790, lue:DCD74_06390, hor:Hore_18890, lue:DCD74_12320, lue:DCD74_04595, lyj:FKV23_08795, lue:DCD74_08110, lue:DCD74_06380, lue:DCD74_01830, lue:DCD74_04600, paeu:BN889_03330, lue:DCD74_05965

Subsystem: Lipopolysaccharide biosynthesis